ROS detoxification in Enterobacter asburiae LF7a
Subsystem of AGORA2 Enterobacter asburiae LF7a, a genome-scale metabolic model of Enterobacter asburiae LF7a, version 2.01. It holds 3 reactions and 6 genes.

- 2 H+ + 2 superoxide => Hydrogen peroxide + O2 in the cytosol. Superoxide Dismutase (EC 1.15.1.1), encoded by g.27062.CDS.4201 or g.27062.CDS.1528 or g.27062.CDS.1465.
- Hydrogen peroxide + Reduced thioredoxin => 2 H2O + Oxidized thioredoxin in the cytosol. hydrogen peroxide reductase (thioredoxin) (EC 1.11.1.7), encoded by g.27062.CDS.4521.
- 2 Hydrogen peroxide => 2 H2O + O2 in the cytosol. Hydrogen-Peroxide:Hydrogen-Peroxide Oxidoreductase Ec:1.11.1.6, encoded by (g.27062.CDS.4225 or g.27062.CDS.1612) or (g.27062.CDS.4225 or g.27062.CDS.1612).